(R)-pantothenate biosynthesis in Flavobacterium sinopsychrotolerans

Class: Cofactor biosynthesis. Proteins placed by automatic annotation (unreviewed entries).

Sub-pathway: (R)-pantoate from 3-methyl-2-oxobutanoate
Step 1 of 2: 3-methyl-2-oxobutanoate hydroxymethyltransferase (EC 2.1.2.11). Genes: panB (SAMN04487942_2250, A0A1H8N7P0)
  (6R)-5,10-methylene-5,6,7,8-tetrahydrofolate + 3-methyl-2-oxobutanoate + H2O = 2-dehydropantoate + (6S)-5,6,7,8-tetrahydrofolate [RHEA:11824]
Step 2 of 2: 2-dehydropantoate 2-reductase (EC 1.1.1.169). Genes: SAMN04487942_1799 (A0A1H8M320)
  (R)-pantoate + NADP(+) = 2-dehydropantoate + NADPH + H(+) [RHEA:16233]

Sub-pathway: beta-alanine from L-aspartate
Step 1 of 1: aspartate 1-decarboxylase (EC 4.1.1.11). Genes: panD (SAMN04487942_2837, A0A1H8Q0D4)
  L-aspartate + H(+) = beta-alanine + CO2 [RHEA:19497]

Sub-pathway: (R)-pantothenate from (R)-pantoate and beta-alanine
Step 1 of 1: pantoate--beta-alanine ligase (AMP-forming) (EC 6.3.2.1). Genes: panC (SAMN04487942_2838, A0A1H8Q0B6)
  (R)-pantoate + beta-alanine + ATP = (R)-pantothenate + AMP + diphosphate + H(+) [RHEA:10912]
